One subsystem of Gut microbiome atlas model msp_1560, a genome-scale metabolic model of unclassified Muribaculaceae (metagenomic species pangenome msp_1560): 16 reactions.
The model file names no subsystems; reactions are grouped by the subsystem or pathway that their identifiers have in BiGG, VMH, KEGG or MetaCyc, so a group may be only a fragment of its pathway.

reaction | equation | compartment | EC | gene rule | PMID
Carbon-dioxide:ammonia ligase | H2O + 2 ATP + CO2 + NH3 -> 2 ADP + Phosphate + 2 H+ + Carbamoylphosphate | cytosol | 6.3.4.16 | - | -
L-Glutamate:NADP+ oxidoreductase (deaminating) | NADPH + NH3 + 2-Oxoglutarate + H+ -> H2O + NADP + L-Glutamate | cytosol | 1.4.1.3, 1.4.1.4 | - | -
L-Glutamate:ammonia ligase (ADP-forming) | ATP + NH3 + L-Glutamate -> ADP + Phosphate + L-Glutamine + H+ | cytosol | 6.3.1.2 | - | -
L-Glutamate:NADP+ oxidoreductase (transaminating) | NADPH + 2-Oxoglutarate + L-Glutamine + H+ -> NADP + 2 L-Glutamate | cytosol | 1.4.1.13 | - | -
L-Glutamate 1-carboxy-lyase | L-Glutamate + H+ -> CO2 + GABA | cytosol | 4.1.1.15, 4.1.1.19 | - | -
4-Aminobutanoate:2-oxoglutarate aminotransferase | 2-Oxoglutarate + GABA <-> L-Glutamate + 4-Oxobutanoate | cytosol | 2.6.1.19 | - | -
L-Aspartate:2-oxoglutarate aminotransferase | 2-Oxoglutarate + L-Aspartate <-> L-Glutamate + Oxaloacetate | cytosol | 2.6.1.1 | - | -
L-Glutamine amidohydrolase | H2O + L-Glutamine -> NH3 + L-Glutamate | cytosol | 3.5.1.2, 3.5.1.38, 6.3.5.5 | - | -
L-aspartate:L-glutamine amido-ligase (AMP-forming) | H2O + ATP + L-Aspartate + L-Glutamine -> PPi + AMP + L-Glutamate + L-Asparagine | cytosol | 6.3.5.4 | - | -
L-Asparagine amidohydrolase | H2O + L-Asparagine -> NH3 + L-Aspartate | cytosol | 3.5.1.1, 3.5.1.38 | - | -
L-Aspartic acid:oxygen oxidoreductase (deaminating) | H2O + O2 + L-Aspartate -> NH3 + H2O2 + Oxaloacetate | cytosol | 1.4.3.2, 1.4.3.16 | - | -
L-Aspartate 4-carboxy-lyase | L-Aspartate + H+ -> CO2 + L-Alanine | cytosol | 4.1.1.12 | - | -
L-Aspartate:ammonia ligase (AMP-forming) | ATP + NH3 + L-Aspartate -> PPi + AMP + L-Asparagine | cytosol | 6.3.1.1 | - | -
L-Aspartate ammonia-lyase | L-Aspartate -> NH3 + Fumarate | cytosol | 3.5.1.38, 4.3.1.1 | - | -
L-Glutamine:D-fructose-6-phosphate aminotransferase (hexose | L-Glutamine + D-fructose-6-phosphate -> L-Glutamate + D-Glucosamine phosphate | cytosol | 2.6.1.16 | - | -
L-Alanine:NAD+ oxidoreductase (deaminating) | NADH + NH3 + Pyruvate + H+ -> H2O + NAD + L-Alanine | cytosol | 1.4.1.1 | - | -

Subsystem: Alanine, aspartate and glutamate metabolism